IMP biosynthesis via de novo pathway in Trachymyrmex septentrionalis

Class: Purine metabolism. Proteins placed by automatic annotation (unreviewed entries).

Sub-pathway: 5-amino-1-(5-phospho-D-ribosyl)imidazole from N(2)-formyl-N(1)-(5-phospho-D-ribosyl)glycinamide
Step 1 of 2: phosphoribosylformylglycinamidine synthase (EC 6.3.5.3). Genes: ALC56_01682 (A0A195FTM4)
  N(2)-formyl-N(1)-(5-phospho-beta-D-ribosyl)glycinamide + L-glutamine + ATP + H2O = 2-formamido-N(1)-(5-O-phospho-beta-D-ribosyl)acetamidine + L-glutamate + ADP + phosphate + H(+) [RHEA:17129]
Step 2 of 2: phosphoribosylformylglycinamidine cyclo-ligase (EC 6.3.3.1); phosphoribosylamine--glycine ligase (EC 6.3.4.13); phosphoribosylglycinamide formyltransferase 1 (EC 2.1.2.2). Genes: ALC56_06500 (A0A195FGD3)
  2-formamido-N(1)-(5-O-phospho-beta-D-ribosyl)acetamidine + ATP = 5-amino-1-(5-phospho-beta-D-ribosyl)imidazole + ADP + phosphate + H(+) [RHEA:23032]
  5-phospho-beta-D-ribosylamine + glycine + ATP = N(1)-(5-phospho-beta-D-ribosyl)glycinamide + ADP + phosphate + H(+) [RHEA:17453]
  N(1)-(5-phospho-beta-D-ribosyl)glycinamide + (6R)-10-formyltetrahydrofolate = N(2)-formyl-N(1)-(5-phospho-beta-D-ribosyl)glycinamide + (6S)-5,6,7,8-tetrahydrofolate + H(+) [RHEA:15053]

Sub-pathway: 5-amino-1-(5-phospho-D-ribosyl)imidazole-4-carboxamide from 5-amino-1-(5-phospho-D-ribosyl)imidazole-4-carboxylate
Step 2 of 2: adenylosuccinate lyase (EC 4.3.2.2). Genes: ALC56_01089 (A0A195FVD7)
  N(6)-(1,2-dicarboxyethyl)-AMP = fumarate + AMP [RHEA:16853]
  (2S)-2-[5-amino-1-(5-phospho-beta-D-ribosyl)imidazole-4-carboxamido]succinate = 5-amino-1-(5-phospho-beta-D-ribosyl)imidazole-4-carboxamide + fumarate [RHEA:23920]

Sub-pathway: IMP from 5-formamido-1-(5-phospho-D-ribosyl)imidazole-4-carboxamide
Step 1 of 1: IMP cyclohydrolase (EC 3.5.4.10); phosphoribosylaminoimidazolecarboxamide formyltransferase (EC 2.1.2.3). Genes: ALC56_08718 (A0A195F9N9)
  IMP + H2O = 5-formamido-1-(5-phospho-D-ribosyl)imidazole-4-carboxamide [RHEA:18445]
  (6R)-10-formyltetrahydrofolate + 5-amino-1-(5-phospho-beta-D-ribosyl)imidazole-4-carboxamide = 5-formamido-1-(5-phospho-D-ribosyl)imidazole-4-carboxamide + (6S)-5,6,7,8-tetrahydrofolate [RHEA:22192]
  10-formyldihydrofolate + 5-amino-1-(5-phospho-beta-D-ribosyl)imidazole-4-carboxamide = 5-formamido-1-(5-phospho-D-ribosyl)imidazole-4-carboxamide + 7,8-dihydrofolate [RHEA:59144]

Sub-pathway: N(1)-(5-phospho-D-ribosyl)glycinamide from 5-phospho-alpha-D-ribose 1-diphosphate
Step 1 of 2: amidophosphoribosyltransferase (EC 2.4.2.14). Genes: ALC56_08756 (A0A195F8M9)
  5-phospho-beta-D-ribosylamine + L-glutamate + diphosphate = 5-phospho-alpha-D-ribose 1-diphosphate + L-glutamine + H2O [RHEA:14905]

Not placed at a step:
Other members. Genes: ALC56_08755 (A0A195FA91)
